Cytochrome P450 19A1 (Sterol 26-hydroxylase, mitochondrial, Cyp27a1, UniProt Q9DBG1)

Organism: Mus musculus
EC: 1.14.15.15

Function
Catalyzes the first step in the oxidation of the side chain of sterol intermediates; the 27-hydroxylation of 5-beta-cholestane-3-alpha,7-alpha,12-alpha-triol. Has also a vitamin D3-25-hydroxylase activity.

Reactions catalysed
19-Oxoandrost-4-ene-3,17-dione + Oxygen + Reduced flavoprotein => Estrone + Formic acid + Water + Oxidized flavoprotein
19-Oxotestosterone + Oxygen + Reduced flavoprotein => Estradiol + Formic acid + Oxidized flavoprotein
19-Hydroxyandrost-4-ene-3,17-dione + Oxygen + Reduced flavoprotein => 19-Oxoandrost-4-ene-3,17-dione + 2 Water + Oxidized flavoprotein
19-Hydroxytestosterone + Oxygen + Reduced flavoprotein => 19-Oxotestosterone + 2 Water + Oxidized flavoprotein
Androstenedione + Oxygen + Reduced flavoprotein => 19-Hydroxyandrost-4-ene-3,17-dione + Water + Oxidized flavoprotein
Testosterone + Oxygen + Reduced flavoprotein => 19-Hydroxytestosterone + Water + Oxidized flavoprotein